Pathway: Folate biosynthesis - Sulfurospirillum halorespirans
KEGG pathway shal00790
Organism: Sulfurospirillum halorespirans (Prokaryotes > Bacteria > Campylobacterota > Sulfurospirillum)
Projected from a reference pathway through KEGG orthologs, so not all of it need apply to this organism.
Class: Metabolism > Metabolism of cofactors and vitamins

## PreQ1 biosynthesis, GTP => 7-Aminomethyl-7-deazaguanine (module M00988, complete in this genome)
Step 1: GTP => Formamidopyrimidine nucleoside triphosphate. GTP + H2O <=> Formamidopyrimidine nucleoside triphosphate (R00428, EC 3.5.4.16). Catalysed by GTP cyclohydrolase IA: SHALO_2776; GTP cyclohydrolase I: SHALO_2038.
Step 2: Formamidopyrimidine nucleoside triphosphate => 2,5-Diaminopyrimidine nucleoside triphosphate. Formamidopyrimidine nucleoside triphosphate + H2O <=> 2,5-Diaminopyrimidine nucleoside triphosphate + Formate (R05046, EC 3.5.4.16). Catalysed by GTP cyclohydrolase IA: SHALO_2776; GTP cyclohydrolase I: SHALO_2038.
Step 3: 2,5-Diaminopyrimidine nucleoside triphosphate <=> 2,5-Diamino-6-(5'-triphosphoryl-3',4'-trihydroxy-2'-oxopentyl)-amino-4-oxopyrimidine (R05048, EC 3.5.4.16). Catalysed by GTP cyclohydrolase IA: SHALO_2776; GTP cyclohydrolase I: SHALO_2038.
Step 4: 2,5-Diamino-6-(5'-triphosphoryl-3',4'-trihydroxy-2'-oxopentyl)-amino-4-oxopyrimidine => 7,8-Dihydroneopterin 3'-triphosphate. 7,8-Dihydroneopterin 3'-triphosphate + H2O <=> 2,5-Diamino-6-(5'-triphosphoryl-3',4'-trihydroxy-2'-oxopentyl)-amino-4-oxopyrimidine (R04639, EC 3.5.4.16). Catalysed by GTP cyclohydrolase IA: SHALO_2776; GTP cyclohydrolase I: SHALO_2038.
Step 5: 7,8-Dihydroneopterin 3'-triphosphate => 6-Carboxy-5,6,7,8-tetrahydropterin. 7,8-Dihydroneopterin 3'-triphosphate + H2O <=> 6-Carboxy-5,6,7,8-tetrahydropterin + Acetaldehyde + Triphosphate (R09959, EC 4.1.2.50). Catalysed by 6-pyruvoyltetrahydropterin/6-carboxytetrahydropterin synthase: SHALO_2346.
Step 6: 6-Carboxy-5,6,7,8-tetrahydropterin => 7-Carboxy-7-carbaguanine. 6-Carboxy-5,6,7,8-tetrahydropterin <=> 7-Carboxy-7-carbaguanine + Ammonia (R10002, EC 4.3.99.3). Catalysed by 7-carboxy-7-deazaguanine synthase: SHALO_2347.
Step 7: 7-Carboxy-7-carbaguanine => 7-Cyano-7-carbaguanine. 2 ATP + Ammonia + 7-Carboxy-7-carbaguanine <=> 2 AMP + 2 Diphosphate + 7-Cyano-7-carbaguanine (R09978, EC 6.3.4.20). Catalysed by 7-cyano-7-deazaguanine synthase: SHALO_2348.
Step 8: 7-Cyano-7-carbaguanine => 7-Aminomethyl-7-carbaguanine. 7-Aminomethyl-7-carbaguanine + 2 NADP+ <=> 7-Cyano-7-carbaguanine + 2 NADPH + 2 H+ (R07605, EC 1.7.1.13). Catalysed by 7-cyano-7-deazaguanine reductase: SHALO_0005.

## Molybdenum cofactor biosynthesis, GTP => molybdenum cofactor (module M00880, complete in this genome)
Step 1: GTP => (8S)-3',8-Cyclo-7,8-dihydroguanosine 5'-triphosphate. GTP + S-Adenosyl-L-methionine + Reduced acceptor <=> (8S)-3',8-Cyclo-7,8-dihydroguanosine 5'-triphosphate + 5'-Deoxyadenosine + L-Methionine + Acceptor (R09394, EC 4.1.99.22). Catalysed by GTP 3',8-cyclase: SHALO_0204.
Step 2: (8S)-3',8-Cyclo-7,8-dihydroguanosine 5'-triphosphate => Precursor Z. (8S)-3',8-Cyclo-7,8-dihydroguanosine 5'-triphosphate + H2O <=> Precursor Z + Diphosphate (R11372, EC 4.6.1.17). Catalysed by cyclic pyranopterin monophosphate synthase: SHALO_2968.
Step 3: Precursor Z => Molybdopterin. Precursor Z + 2 Thiocarboxy-[sulfur-carrier protein] <=> Molybdopterin + 2 Sulfur-carrier protein (R09395, EC 2.8.1.12). Catalysed by molybdopterin synthase catalytic subunit: SHALO_2771.
Step 4: Molybdopterin => Adenylated molybdopterin. ATP + Molybdopterin <=> Diphosphate + Adenylated molybdopterin (R09726, EC 2.7.7.75). Catalysed by molybdopterin adenylyltransferase: SHALO_1690.
Step 5: Adenylated molybdopterin => Molybdoenzyme molybdenum cofactor. Adenylated molybdopterin + Molybdate <=> Molybdoenzyme molybdenum cofactor + AMP + H2O (R09735, EC 2.10.1.1). Catalysed by molybdopterin molybdotransferase: SHALO_0205, SHALO_1622, SHALO_2770.

## Tetrahydrofolate biosynthesis, GTP => THF (module M00126, partly present)
Step 1: GTP => Formamidopyrimidine nucleoside triphosphate. Reaction R00428 (SHALO_2776, SHALO_2038), as in step 1 of module M00988.
Step 2: Formamidopyrimidine nucleoside triphosphate => 2,5-Diaminopyrimidine nucleoside triphosphate. Reaction R05046 (SHALO_2776, SHALO_2038), as in step 2 of module M00988.
Step 3: 2,5-Diaminopyrimidine nucleoside triphosphate => 2,5-Diamino-6-(5'-triphosphoryl-3',4'-trihydroxy-2'-oxopentyl)-amino-4-oxopyrimidine. Reaction R05048 (SHALO_2776, SHALO_2038), as in step 3 of module M00988.
Step 4: 2,5-Diamino-6-(5'-triphosphoryl-3',4'-trihydroxy-2'-oxopentyl)-amino-4-oxopyrimidine => 7,8-Dihydroneopterin 3'-triphosphate. Reaction R04639 (SHALO_2776, SHALO_2038), as in step 4 of module M00988.
Step 5: 7,8-Dihydroneopterin 3'-triphosphate => Dihydroneopterin phosphate. Reaction R04638. No gene is listed for this step.
Step 6: Dihydroneopterin phosphate => 7,8-Dihydroneopterin. Reaction R04621. No gene is listed for this step.
Step 7: 7,8-Dihydroneopterin => 6-(Hydroxymethyl)-7,8-dihydropterin. 7,8-Dihydroneopterin <=> Glycolaldehyde + 6-(Hydroxymethyl)-7,8-dihydropterin (R03504, EC 4.1.2.25). Catalysed by 7,8-dihydroneopterin aldolase/epimerase/oxygenase: SHALO_0281.
Step 8: 6-(Hydroxymethyl)-7,8-dihydropterin => 6-Hydroxymethyl-7,8-dihydropterin diphosphate. ATP + 6-(Hydroxymethyl)-7,8-dihydropterin <=> AMP + 6-Hydroxymethyl-7,8-dihydropterin diphosphate (R03503, EC 2.7.6.3). Catalysed by 2-amino-4-hydroxy-6-hydroxymethyldihydropteridine diphosphokinase: SHALO_0377.
Step 9: From the product of step 7: 6-(Hydroxymethyl)-7,8-dihydropterin => Dihydropteroate. 6-(Hydroxymethyl)-7,8-dihydropterin + 4-Aminobenzoate <=> Dihydropteroate + H2O (R03066, EC 2.5.1.15). Catalysed by dihydropteroate synthase: SHALO_1730.
Step 10: From the product of step 8: 6-Hydroxymethyl-7,8-dihydropterin diphosphate => Dihydropteroate. 6-Hydroxymethyl-7,8-dihydropterin diphosphate + 4-Aminobenzoate <=> Diphosphate + Dihydropteroate (R03067, EC 2.5.1.15). Catalysed by dihydropteroate synthase: SHALO_1730.
Step 11: Dihydropteroate => Dihydrofolate. ATP + Dihydropteroate + L-Glutamate <=> ADP + Orthophosphate + Dihydrofolate (R02237, EC 6.3.2.12, 6.3.2.17). Catalysed by dihydrofolate synthase / folylpolyglutamate synthase: SHALO_1996.
Step 12: Dihydrofolate <=> Tetrahydrofolate. Reaction R00936 or R00939. No gene is listed for this step.

## Further reactions
  GTP => 2,5-Diamino-6-(5-phospho-D-ribosylamino)pyrimidin-4(3H)-one. GTP + 4 H2O <=> Formate + 2,5-Diamino-6-(5-phospho-D-ribosylamino)pyrimidin-4(3H)-one + 2 Orthophosphate (R00425, EC 3.5.4.25). Catalysed by GTP cyclohydrolase II: SHALO_0525, SHALO_1491; 3,4-dihydroxy 2-butanone 4-phosphate synthase / GTP cyclohydrolase II: SHALO_1171, SHALO_1492.
  7,8-Dihydroneopterin 3'-triphosphate => 6-Pyruvoyltetrahydropterin. 7,8-Dihydroneopterin 3'-triphosphate <=> 6-Pyruvoyltetrahydropterin + Triphosphate (R04286, EC 4.2.3.12). Catalysed by 6-pyruvoyltetrahydropterin/6-carboxytetrahydropterin synthase: SHALO_2346.
  7,8-Dihydroneopterin => 7,8-Dihydroxanthopterin. 7,8-Dihydroneopterin + Oxygen <=> 7,8-Dihydroxanthopterin + Formate + Glycolaldehyde (R11037, EC 1.13.11.81). Catalysed by 7,8-dihydroneopterin aldolase/epimerase/oxygenase: SHALO_0281.
  7,8-Dihydroneopterin <=> 7,8-Dihydromonapterin (R11073, EC 5.1.99.8). Catalysed by 7,8-dihydroneopterin aldolase/epimerase/oxygenase: SHALO_0281.
  Tetrahydrofolate <=> THF-L-glutamate. ATP + Tetrahydrofolate + L-Glutamate <=> ADP + Orthophosphate + THF-L-glutamate (R00942, EC 6.3.2.17). Catalysed by dihydrofolate synthase / folylpolyglutamate synthase: SHALO_1996.
  Molybdoenzyme molybdenum cofactor => Guanylyl molybdenum cofactor. Molybdoenzyme molybdenum cofactor + GTP <=> Guanylyl molybdenum cofactor + Diphosphate (R11581, EC 2.7.7.77). Catalysed by molybdenum cofactor guanylyltransferase: SHALO_2961.
  Chorismate => 4-Amino-4-deoxychorismate. Chorismate + L-Glutamine <=> 4-Amino-4-deoxychorismate + L-Glutamate (R01716, EC 2.6.1.85). Catalysed by para-aminobenzoate synthetase component I: SHALO_2019.
  4-Amino-4-deoxychorismate => 4-Aminobenzoate. 4-Amino-4-deoxychorismate <=> 4-Aminobenzoate + Pyruvate (R05553, EC 4.1.3.38). Catalysed by 4-amino-4-deoxychorismate lyase: SHALO_2018.
  THF-polyglutamate <=> THF-polyglutamate. ATP + THF-polyglutamate(n) + L-Glutamate <=> ADP + Orthophosphate + THF-polyglutamate(n+1) (R04241, EC 6.3.2.17). Catalysed by dihydrofolate synthase / folylpolyglutamate synthase: SHALO_1996.

## Modules complete in this genome
  Molybdenum cofactor biosynthesis, GTP => molybdenum cofactor (M00880)
  PreQ1 biosynthesis, GTP => 7-Aminomethyl-7-deazaguanine (M00988)
